Organism: Vanilla planifolia
Source: MapMan bin assignment (PLAZA 5.0)

Genes assigned to this bin (11):
HPP92_003952, HPP92_005244, HPP92_005556, HPP92_006098, HPP92_008790, HPP92_008893, HPP92_008899, HPP92_009581, HPP92_012045, HPP92_024880, HPP92_025096

MapMan bin: RNA processing > mRNA sequestration > mRNA-binding regulatory factor (TZF)
Identifier: 16.8.2
Parent bin: RNA processing > mRNA sequestration
